One subsystem of EMBL GEMs Saccharomonospora xinjiangensis XJ 54, a genome-scale metabolic model of Saccharomonospora xinjiangensis XJ 54: 3 reactions and 3 genes.
The model file names no subsystems; reactions are grouped by the subsystem or pathway that their identifiers have in BiGG, VMH, KEGG or MetaCyc, so a group may be only a fragment of its pathway.

reaction | equation | compartment | EC | gene rule | PMID
Alcohol dehydrogenase  glycerol  NADP | D-Glyceraldehyde + H+ + NADPH -> Glycerol + NADP+ | cytosol | 1.1.1.72 | WP_006240747.1 | -
Dihydroxyacetone kinase | ATP + Dihydroxyacetone -> ADP + Dihydroxyacetone phosphate + H+ | cytosol | 2.7.1.29 | WP_040922058.1 | -
D-Glyceraldehyde dehydrogenase | D-Glyceraldehyde + H2O + NAD+ -> (R)-Glycerate + 2 H+ + NADH | cytosol | 1.2.1.3 | WP_006237830.1 | -

Subsystem: Glycerolipid metabolism